Gut microbiome atlas model msp_1026: Nitrotoluene degradation
Organism: unclassified Alistipes (metagenomic species pangenome msp_1026)
3 reactions.
The model file names no subsystems; reactions are grouped by the subsystem or pathway that their identifiers have in BiGG, VMH, KEGG or MetaCyc, so a group may be only a fragment of its pathway.

1. rxn07804, EC 1.-.-.-
   2 NADPH + 2 H+ + Trinitrotoluene → H2O + 2 NADP + 4-Hydroxylamino-2,6-dinitrotoluene  (cytosol)

2. rxn07807, EC 1.-.-.-
   2 NADH + 2 H+ + Trinitrotoluene → H2O + 2 NAD + 4-Hydroxylamino-2,6-dinitrotoluene  (cytosol)

3. rxn07832, EC 1.-.-.-
   2 NADH + 2 H+ + Trinitrotoluene ⇌ H2O + 2 NAD + 2-Hydroxylamino-4,6-dinitrotoluene  (cytosol)